# Cell cycle organisation > cytokinesis > endoplasmic reticulum (ER) reorganisation

Organism: Triticum aestivum
Source: MapMan bin assignment (PLAZA 5.0)

Cell cycle organisation > cytokinesis > endoplasmic reticulum (ER) reorganisation > ER-associated protein (Reticulon) (35):
- LOC123044990 (reticulon-like protein B8)
- LOC123047289 (reticulon-like protein B11)
- LOC123049256 (reticulon-like protein B8)
- LOC123055097 (reticulon-like protein B11)
- LOC123060769 (reticulon-like protein B1)
- LOC123061829 (reticulon-like protein B9)
- LOC123061978 (reticulon-like protein B1)
- LOC123063761 (reticulon-like protein B1)
- LOC123064613 (reticulon-like protein B9)
- LOC123066474 (reticulon-like protein B9)
- LOC123069325 (reticulon-like protein B1)
- LOC123070523 (reticulon-like protein B9)
- LOC123070677 (reticulon-like protein B1)
- LOC123076978 (reticulon-like protein B9)
- LOC123077848 (reticulon-like protein B1)
- LOC123079090 (reticulon-like protein B1)
- LOC123087756 (reticulon-like protein B1)
- LOC123095974 (reticulon-like protein B1)
- LOC123097539 (reticulon-like protein B16)
- LOC123097635 (reticulon-like protein B9)
- LOC123105273 (reticulon-like protein B8)
- LOC123113533 (reticulon-like protein B8)
- LOC123123066 (reticulon-like protein B8)
- LOC123141132 (reticulon-like protein B1)
- LOC123147857 (reticulon-like protein B2)
- LOC123161103 (reticulon-like protein B2)
- LOC123163979 (reticulon-like protein B2)
- LOC123180353 (reticulon-like protein B1)
- LOC123182702 (reticulon-like protein B1)
- LOC123182927 (reticulon-like protein B9)
- LOC123188775 (reticulon-like protein B8)
- LOC123190948 (reticulon-like protein B11)
- TraesCS3A03G0103400
- TraesCS4A03G0293000
- TraesCS4B03G0477400

Cell cycle organisation > cytokinesis > endoplasmic reticulum (ER) reorganisation > ER tubulae formation factor (RHD3/RL) (11):
- TraesCS1A03G0009800
- LOC123078436 (protein ROOT HAIR DEFECTIVE 3)
- LOC123061646 (protein ROOT HAIR DEFECTIVE 3-like)
- LOC123110455 (protein ROOT HAIR DEFECTIVE 3 homolog 1)
- LOC123127755 (protein ROOT HAIR DEFECTIVE 3 homolog 2)
- LOC123102285 (protein ROOT HAIR DEFECTIVE 3 homolog 1)
- LOC123069972 (protein ROOT HAIR DEFECTIVE 3)
- LOC543457 (protein ROOT HAIR DEFECTIVE 3)
- LOC123144846 (protein ROOT HAIR DEFECTIVE 3 homolog 2)
- LOC123119467 (protein ROOT HAIR DEFECTIVE 3 homolog 1)
- LOC123137492 (protein ROOT HAIR DEFECTIVE 3 homolog 2)

Cell cycle organisation > cytokinesis > endoplasmic reticulum (ER) reorganisation > regulatory E3 ubiquitin protein ligase (LUNAPARK) (11):
LOC123047341, LOC123146352, TraesCS4A03G0142800, LOC123129191, LOC123142815, LOC123135254, LOC123144889, LOC123127698, LOC123140118, LOC123129194, LOC123137548

Cell cycle organisation > cytokinesis > endoplasmic reticulum (ER) reorganisation > ER body formation factor (NAIP) (12):
LOC123046428, LOC123054268, LOC123055273, LOC123062175, LOC123070906, LOC123079293, LOC123087344, LOC123090589, LOC123095628, LOC123132360, LOC123181981, LOC123190164

Identifier: 13.4.5
Parent bin: Cell cycle organisation > cytokinesis
Child terms with annotated genes: Cell cycle organisation > cytokinesis > endoplasmic reticulum (ER) reorganisation > ER-associated protein (Reticulon) (35); Cell cycle organisation > cytokinesis > endoplasmic reticulum (ER) reorganisation > ER tubulae formation factor (RHD3/RL) (11); Cell cycle organisation > cytokinesis > endoplasmic reticulum (ER) reorganisation > regulatory E3 ubiquitin protein ligase (LUNAPARK) (11); Cell cycle organisation > cytokinesis > endoplasmic reticulum (ER) reorganisation > ER body formation factor (NAIP) (12)
